One subsystem of Aeromonas_bestiarum_S27_bc27__testmultiplegenomes_RAST_fbamodel_SEED_model (TheMEMOLab/SalmonMicrobialGenomeAtlas_SMGA), a genome-scale metabolic model of Aeromonas bestiarum: 4 reactions and 8 genes.
The model file names no subsystems; reactions are grouped by the subsystem or pathway that their identifiers have in BiGG, VMH, KEGG or MetaCyc, so a group may be only a fragment of its pathway.

1. glycerol NAD plus 2 oxidoreductase, EC 1.1.1.6
   NAD + Glycerol <-> NADH + H+ + Glycerone  (cytosol_0)
   Genes: Aeromonas_bestiarum_S27_bc27__testmultiplegenomes.RAST.CDS.3417

2. ATP:glycerol 3-phosphotransferase, EC 2.7.1.30
   ATP + Glycerol -> ADP + H+ + Glycerol-3-phosphate  (cytosol_0)
   Genes: Aeromonas_bestiarum_S27_bc27__testmultiplegenomes.RAST.CDS.13

3. Glycerol:NAD+ oxidoreductase, EC 1.1.1.-, 1.1.1.1, 1.1.1.21
   NAD + Glycerol <-> NADH + H+ + D-Glyceraldehyde  (cytosol_0)
   Genes: Aeromonas_bestiarum_S27_bc27__testmultiplegenomes.RAST.CDS.1594 or Aeromonas_bestiarum_S27_bc27__testmultiplegenomes.RAST.CDS.1123 or Aeromonas_bestiarum_S27_bc27__testmultiplegenomes.RAST.CDS.2047

4. D-Glyceraldehyde:NAD+ oxidoreductase, EC 1.2.1.3
   H2O + NAD + D-Glyceraldehyde -> NADH + 2 H+ + Glycerate  (cytosol_0)
   Genes: Aeromonas_bestiarum_S27_bc27__testmultiplegenomes.RAST.CDS.1817 or Aeromonas_bestiarum_S27_bc27__testmultiplegenomes.RAST.CDS.2940 or Aeromonas_bestiarum_S27_bc27__testmultiplegenomes.RAST.CDS.4575

Subsystem: Glycerolipid metabolism